Regulon: Potri.005G139700 targets
Species: Populus trichocarpa
Database: PlantRegMap
Method: promoter scan with the factor's binding motif, no further support

Genes with the motif in their promoter (1020):
Potri.001G195800, Potri.002G057700, Potri.011G168000, Potri.002G020200, Potri.011G160700, Potri.015G146300, Potri.003G062400, Potri.T115400, Potri.010G158700, Potri.006G150500, Potri.010G093100, Potri.001G425400, Potri.T005500, Potri.014G127700, Potri.003G130700, Potri.009G030300, Potri.018G003900, Potri.001G121400, Potri.005G171200, Potri.001G434600, Potri.008G051300, Potri.001G270400, Potri.001G076300, Potri.001G127300, Potri.009G093000,
Potri.003G045000, Potri.017G094500, Potri.018G017500, Potri.011G091300, Potri.007G022700, Potri.010G059700, Potri.011G159500, Potri.004G059300, Potri.014G147900, Potri.010G172900, Potri.002G145800, Potri.009G022700, Potri.017G077500, Potri.003G172000, Potri.011G069900, Potri.010G229100, Potri.017G142900, Potri.006G207900, Potri.009G161300, Potri.002G041500, Potri.016G056100, Potri.017G071200, Potri.T069200, Potri.011G073800, Potri.012G100200,
Potri.006G193500, Potri.011G015400, Potri.005G240200, Potri.018G088500, Potri.015G114300, Potri.009G101900, Potri.001G173200, Potri.010G146900, Potri.004G022700, Potri.015G144700, Potri.002G262800, Potri.007G023300, Potri.019G023900, Potri.003G055000, Potri.011G132800, Potri.013G008600, Potri.018G104900, Potri.005G204700, Potri.016G109200, Potri.006G167900, Potri.002G077100, Potri.017G083700, Potri.016G110500, Potri.004G071600, Potri.T069300,
Potri.002G072900, Potri.001G066000, Potri.017G136700, Potri.019G031100, Potri.017G018100, Potri.006G247900, Potri.007G143800, Potri.003G156500, Potri.001G173800, Potri.T070300, Potri.007G053400, Potri.008G047900, Potri.009G145400, Potri.002G259000, Potri.001G304800, Potri.013G061200, Potri.009G121700, Potri.010G039700, Potri.008G061900, Potri.008G134800, Potri.008G017700, Potri.001G041800, Potri.001G318900, Potri.005G023500, Potri.001G010300,
Potri.010G225700, Potri.017G051700, Potri.006G090800, Potri.003G094100, Potri.009G080000, Potri.T021400, Potri.016G087800, Potri.015G142700, Potri.004G061500, Potri.001G367500, Potri.T128100, Potri.003G060600, Potri.004G113200, Potri.T076500, Potri.004G195600, Potri.003G137400, Potri.005G239800, Potri.009G124100, Potri.017G077800, Potri.001G242500, Potri.016G101800, Potri.002G101500, Potri.002G100900, Potri.003G108800, Potri.015G108600,
Potri.T033200, Potri.001G053600, Potri.001G194800, Potri.015G005500, Potri.004G074300, Potri.018G092900, Potri.017G080000, Potri.002G139700, Potri.007G074000, Potri.009G101500, Potri.005G022000, Potri.014G087700, Potri.014G021900, Potri.002G075700, Potri.007G070800, Potri.010G241700, Potri.001G182300, Potri.014G033100, Potri.016G088600, Potri.T109900, Potri.004G148200, Potri.005G163700, Potri.004G222400, Potri.004G033000, Potri.009G003900,
Potri.010G050400, Potri.014G035700, Potri.001G105100, Potri.001G140000, Potri.005G174700, Potri.018G047300, Potri.002G092100, Potri.001G116400, Potri.007G062100, Potri.001G055200, Potri.014G019200, Potri.014G028100, Potri.002G163100, Potri.002G059900, Potri.007G101700, Potri.006G124400, Potri.016G031100, Potri.008G059800, Potri.001G100200, Potri.007G072700, Potri.T022600, Potri.007G011500, Potri.004G235700, Potri.006G199500, Potri.015G063700,
Potri.013G009500, Potri.T113400, Potri.T074800, Potri.010G198300, Potri.006G269100, Potri.010G226300, Potri.009G058800, Potri.002G194900, Potri.005G057600, Potri.012G049400, Potri.014G112700, Potri.003G095300, Potri.015G101000, Potri.001G456000, Potri.017G012000, Potri.002G049200, Potri.001G265800, Potri.008G194300, Potri.005G211700, Potri.015G068600, Potri.005G014700, Potri.004G162700, Potri.008G060300, Potri.008G158000, Potri.001G351100,
Potri.003G086900, Potri.009G124000, Potri.016G038100, Potri.008G058800, Potri.010G172800, Potri.002G072400, Potri.019G053800, Potri.019G038100, Potri.013G122100, Potri.005G054600, Potri.018G009800, Potri.001G313600, Potri.003G168400, Potri.003G013500, Potri.016G037200, Potri.T171800, Potri.013G010000, Potri.003G019300, Potri.018G089400, Potri.007G110400, Potri.016G058000, Potri.002G119100, Potri.009G021500, Potri.013G107600, Potri.004G159600,
Potri.005G003600, Potri.008G021800, Potri.011G158300, Potri.001G166900, Potri.004G115500, Potri.005G244700, Potri.001G296700, Potri.019G049000, Potri.007G127900, Potri.001G465400, Potri.002G074900, Potri.009G017000, Potri.004G172200, Potri.002G015600, Potri.008G117300, Potri.014G091200, Potri.002G055400, Potri.008G004300, Potri.009G125000, Potri.001G241800, Potri.001G240200, Potri.012G091500, Potri.004G210200, Potri.014G184700, Potri.001G040100,
Potri.T068600, Potri.004G054600, Potri.001G164300, Potri.004G193400, Potri.007G052700, Potri.003G092200, Potri.003G050100, Potri.008G184600, Potri.008G156600, Potri.004G235800, Potri.001G051600, Potri.018G002500, Potri.004G021500, Potri.016G031400, Potri.001G423300, Potri.003G081800, Potri.015G074100, Potri.003G170000, Potri.016G101700, Potri.014G011800, Potri.006G192800, Potri.002G099700, Potri.014G060500, Potri.001G444500, Potri.017G051500,
Potri.007G075600, Potri.014G055500, Potri.018G036600, Potri.008G148800, Potri.003G031000, Potri.003G140800, Potri.007G024000, Potri.004G112800, Potri.006G046500, Potri.005G179000, Potri.018G001600, Potri.007G079000, Potri.016G047700, Potri.009G078100, Potri.008G133900, Potri.009G151400, Potri.001G237500, Potri.001G436700, Potri.015G116000, Potri.001G245100, Potri.002G017200, Potri.005G123900, Potri.002G222100, Potri.003G185000, Potri.010G043100,
Potri.006G228300, Potri.002G186600, Potri.017G043300, Potri.006G270000, Potri.008G214500, Potri.005G257900, Potri.010G225400, Potri.001G112400, Potri.010G093300, Potri.013G118900, Potri.016G105700, Potri.014G065300, Potri.001G121600, Potri.009G136100, Potri.004G088900, Potri.001G348700, Potri.002G224600, Potri.018G083200, Potri.010G146500, Potri.001G110200, Potri.018G003700, Potri.016G002600, Potri.016G110300, Potri.005G041500, Potri.001G420300,
Potri.014G118500, Potri.010G208000, Potri.015G076500, Potri.013G113800, Potri.010G002100, Potri.005G069500, Potri.017G043200, Potri.014G170800, Potri.003G220800, Potri.003G072100, Potri.001G118000, Potri.006G180500, Potri.001G338200, Potri.006G017000, Potri.010G034600, Potri.016G107200, Potri.011G146100, Potri.011G022300, Potri.013G078700, Potri.010G178200, Potri.003G117700, Potri.002G046300, Potri.008G157900, Potri.001G056200, Potri.015G002600,
Potri.005G040500, Potri.010G231100, Potri.T170400, Potri.016G110400, Potri.T066700, Potri.016G008700, Potri.003G199700, Potri.013G030700, Potri.019G090300, Potri.003G153900, Potri.001G277600, Potri.016G100100, Potri.016G064100, Potri.008G120800, Potri.001G386400, Potri.002G108500, Potri.012G055100, Potri.T068200, Potri.001G235900, Potri.004G135400, Potri.018G123700, Potri.017G038200, Potri.003G188900, Potri.002G156000, Potri.005G223200,
Potri.017G062400, Potri.001G130200, Potri.003G084600, Potri.010G086100, Potri.010G227700, Potri.006G218600, Potri.001G121100, Potri.004G159000, Potri.006G047100, Potri.008G146700, Potri.005G185700, Potri.009G037300, Potri.010G213000, Potri.016G043500, Potri.T110800, Potri.008G021900, Potri.018G080500, Potri.003G169800, Potri.005G137000, Potri.005G065800, Potri.002G126700, Potri.012G107800, Potri.017G108400, Potri.012G060600, Potri.016G059800,
Potri.001G472800, Potri.002G009100, Potri.001G036200, Potri.002G202800, Potri.013G073300, Potri.005G042300, Potri.003G174600, Potri.001G050700, Potri.014G066300, Potri.004G201800, Potri.003G194600, Potri.009G116400, Potri.018G004700, Potri.008G158200, Potri.014G090800, Potri.014G198100, Potri.001G092700, Potri.017G058100, Potri.010G205900, Potri.006G193300, Potri.T101800, Potri.019G056000, Potri.008G091200, Potri.005G181200, Potri.009G160100,
Potri.008G119700, Potri.011G012300, Potri.001G127000, Potri.006G011500, Potri.013G148700, Potri.009G167700, Potri.008G219400, Potri.002G112100, Potri.002G082400, Potri.008G217100, Potri.010G030200, Potri.011G086600, Potri.008G099900, Potri.014G190000, Potri.007G139800, Potri.003G175900, Potri.004G074700, Potri.017G011000, Potri.010G197900, Potri.005G233400, Potri.003G170200, Potri.019G081300, Potri.T148600, Potri.008G195900, Potri.007G068500,
Potri.009G046800, Potri.006G143500, Potri.004G152400, Potri.007G061700, Potri.002G256200, Potri.005G036800, Potri.017G080900, Potri.001G268900, Potri.011G107900, Potri.019G068300, Potri.014G094100, Potri.014G172800, Potri.004G096200, Potri.001G169800, Potri.001G092100, Potri.007G099100, Potri.001G143800, Potri.008G135900, Potri.007G028500, Potri.011G139900, Potri.016G140000, Potri.006G218400, Potri.017G102000, Potri.T142000, Potri.010G233200,
Potri.012G138300, Potri.012G102200, Potri.017G090600, Potri.012G139800, Potri.010G109000, Potri.001G013200, Potri.006G218300, Potri.011G083600, Potri.005G192600, Potri.003G126100, Potri.017G011800, Potri.016G049000, Potri.T090000, Potri.004G058800, Potri.006G153800, Potri.006G223500, Potri.012G049800, Potri.002G197200, Potri.004G068300, Potri.011G021600, Potri.004G103100, Potri.002G090900, Potri.019G041200, Potri.008G072600, Potri.005G215800,
Potri.011G153700, Potri.015G017700, Potri.006G242300, Potri.017G063000, Potri.010G243000, Potri.008G131300, Potri.001G186000, Potri.001G317400, Potri.005G143000, Potri.003G142100, Potri.012G143500, Potri.018G143500, Potri.009G149200, Potri.010G237400, Potri.008G061100, Potri.013G061600, Potri.001G012100, Potri.010G166600, Potri.001G356700, Potri.012G073600, Potri.001G054500, Potri.001G145700, Potri.010G203300, Potri.010G167200, Potri.010G075600,
Potri.011G018700, Potri.001G434100, Potri.012G137200, Potri.013G038500, Potri.008G219200, Potri.016G046600, Potri.001G057700, Potri.014G007300, Potri.005G195600, Potri.012G023700, Potri.019G051300, Potri.001G042600, Potri.009G069100, Potri.013G124700, Potri.003G212400, Potri.009G018600, Potri.T071100, Potri.004G070500, Potri.018G103400, Potri.008G211700, Potri.006G089700, Potri.003G122700, Potri.008G037700, Potri.018G083500, Potri.009G151200,
Potri.009G118600, Potri.003G199800, Potri.005G098200, Potri.003G204700, Potri.018G054000, Potri.006G090600, Potri.005G237800, Potri.008G034800, Potri.015G135700, Potri.006G268900, Potri.005G248800, Potri.007G036700, Potri.013G159000, Potri.004G041800, Potri.016G048600, Potri.010G100400, Potri.016G100500, Potri.010G191600, Potri.009G090400, Potri.016G029600, Potri.003G129800, Potri.002G072100, Potri.001G286300, Potri.019G098200, Potri.005G157600,
Potri.006G198300, Potri.017G031400, Potri.005G184100, Potri.004G160700, Potri.011G138700, Potri.014G191800, Potri.015G030700, Potri.009G133500, Potri.006G153000, Potri.010G124900, Potri.T069500, Potri.014G153800, Potri.001G048100, Potri.002G063500, Potri.009G075400, Potri.008G140400, Potri.002G245500, Potri.011G015900, Potri.001G160600, Potri.014G055100, Potri.006G129900, Potri.001G016100, Potri.002G134600, Potri.005G198500, Potri.010G075400,
Potri.005G106400, Potri.006G112600, Potri.011G108100, Potri.008G031400, Potri.002G236700, Potri.006G103500, Potri.008G213200, Potri.002G062700, Potri.006G066700, Potri.010G109600, Potri.005G213800, Potri.008G200100, Potri.001G003900, Potri.014G060700, Potri.002G023600, Potri.002G052600, Potri.002G094500, Potri.009G139100, Potri.002G203500, Potri.002G005000, Potri.014G049300, Potri.018G090400, Potri.007G029100, Potri.014G111900, Potri.018G065000,
Potri.014G088900, Potri.002G015900, Potri.017G077700, Potri.008G043600, Potri.002G049700, Potri.012G133000, Potri.010G011900, Potri.001G433300, Potri.010G075500, Potri.T087900, Potri.T002500, Potri.009G163300, Potri.T070700, Potri.010G121800, Potri.018G017100, Potri.011G130700, Potri.002G027900, Potri.017G091900, Potri.001G259500, Potri.015G069000, Potri.001G157300, Potri.018G077200, Potri.009G000800, Potri.016G048700, Potri.014G167300,
Potri.009G125100, Potri.009G087100, Potri.012G127500, Potri.001G066800, Potri.014G079900, Potri.007G095700, Potri.009G101800, Potri.003G089900, Potri.006G208300, Potri.T120800, Potri.014G117600, Potri.001G358800, Potri.019G051200, Potri.009G050600, Potri.004G181300, Potri.003G133200, Potri.006G165800, Potri.012G039400, Potri.006G220300, Potri.005G044000, Potri.012G064000, Potri.010G163600, Potri.007G122700, Potri.004G034100, Potri.005G243100,
Potri.005G202000, Potri.011G084300, Potri.008G048200, Potri.006G132200, Potri.004G059400, Potri.003G215600, Potri.005G058800, Potri.002G021900, Potri.002G043000, Potri.001G361700, Potri.005G183100, Potri.004G068500, Potri.005G258200, Potri.013G003400, Potri.016G098400, Potri.012G017600, Potri.007G005700, Potri.014G146300, Potri.010G142700, Potri.006G072000, Potri.012G032000, Potri.011G057800, Potri.004G167500, Potri.001G187700, Potri.003G118300,
Potri.008G213700, Potri.003G157100, Potri.004G099900, Potri.010G124000, Potri.019G119700, Potri.005G137500, Potri.016G069300, Potri.005G020800, Potri.018G074200, Potri.011G034200, Potri.013G055300, Potri.014G134400, Potri.003G173200, Potri.001G210100, Potri.009G098100, Potri.015G004800, Potri.005G251000, Potri.014G131400, Potri.007G074800, Potri.007G005800, Potri.003G159300, Potri.001G033200, Potri.001G384200, Potri.018G089200, Potri.013G023800,
Potri.011G042500, Potri.002G224700, Potri.005G144100, Potri.017G114000, Potri.009G034000, Potri.015G130700, Potri.005G171800, Potri.001G060200, Potri.001G333600, Potri.009G107200, Potri.006G254800, Potri.011G127000, Potri.018G099200, Potri.008G164400, Potri.010G177800, Potri.001G335000, Potri.015G117200, Potri.018G011600, Potri.004G132600, Potri.001G402600, Potri.001G432300, Potri.010G159300, Potri.019G120500, Potri.016G060100, Potri.002G047200,
Potri.012G075100, Potri.001G076800, Potri.002G056600, Potri.017G045900, Potri.017G030900, Potri.001G278200, Potri.012G043700, Potri.002G008900, Potri.007G033800, Potri.001G105200, Potri.003G089500, Potri.001G387600, Potri.014G034700, Potri.007G022300, Potri.009G015000, Potri.005G210200, Potri.006G268600, Potri.015G146000, Potri.002G052300, Potri.002G218500, Potri.010G180000, Potri.015G108900, Potri.010G006300, Potri.003G047700, Potri.009G086400,
Potri.005G202800, Potri.015G078600, Potri.004G033300, Potri.009G072400, Potri.016G006500, Potri.003G125100, Potri.018G013900, Potri.007G096300, Potri.002G112600, Potri.015G022500, Potri.007G070900, Potri.011G083900, Potri.014G122200, Potri.010G110800, Potri.011G013600, Potri.015G029800, Potri.007G044300, Potri.014G080500, Potri.017G010200, Potri.001G209400, Potri.015G057700, Potri.010G125900, Potri.003G106600, Potri.010G237500, Potri.004G216300,
Potri.014G196900, Potri.014G089400, Potri.016G126100, Potri.T040300, Potri.009G088700, Potri.008G038200, Potri.003G101600, Potri.012G075800, Potri.001G173000, Potri.003G058400, Potri.018G088600, Potri.012G137600, Potri.002G038700, Potri.006G168000, Potri.010G098700, Potri.011G013100, Potri.002G142400, Potri.012G091300, Potri.T054600, Potri.003G140900, Potri.016G046800, Potri.001G312200, Potri.008G198900, Potri.010G188600, Potri.005G247500,
Potri.017G070900, Potri.001G445600, Potri.019G133500, Potri.001G349100, Potri.007G129500, Potri.T130400, Potri.014G089300, Potri.016G046900, Potri.001G361900, Potri.017G012600, Potri.012G051800, Potri.002G103200, Potri.008G112400, Potri.014G143400, Potri.003G173800, Potri.007G087900, Potri.005G120800, Potri.005G178000, Potri.010G163500, Potri.T180600, Potri.006G160300, Potri.009G107300, Potri.005G080700, Potri.001G144700, Potri.006G110400,
Potri.T007900, Potri.009G043700, Potri.006G019300, Potri.001G210000, Potri.003G218400, Potri.015G017600, Potri.002G022800, Potri.014G141900, Potri.001G469200, Potri.006G083000, Potri.T131900, Potri.003G066900, Potri.010G238400, Potri.001G227200, Potri.005G049600, Potri.015G087300, Potri.001G333800, Potri.005G210500, Potri.001G393800, Potri.013G135500, Potri.016G009500, Potri.013G160400, Potri.001G347200, Potri.017G108300, Potri.001G444400,
Potri.015G076600, Potri.009G043600, Potri.016G133200, Potri.004G149200, Potri.003G109300, Potri.017G065000, Potri.005G163500, Potri.004G125000, Potri.010G051100, Potri.005G101600, Potri.007G091200, Potri.006G055900, Potri.010G198000, Potri.008G036700, Potri.014G139600, Potri.T067600, Potri.003G169700, Potri.002G161900, Potri.002G262000, Potri.009G136000, Potri.002G247400, Potri.001G376600, Potri.003G150700, Potri.011G152200, Potri.003G193800,
Potri.001G249600, Potri.001G378900, Potri.001G178900, Potri.013G094400, Potri.011G040500, Potri.008G161700, Potri.001G338100, Potri.006G183800, Potri.002G031600, Potri.014G175800, Potri.011G095200, Potri.009G024300, Potri.006G019200, Potri.002G115600, Potri.018G089300, Potri.008G024100, Potri.001G129600, Potri.002G050600, Potri.001G311300, Potri.T069700, Potri.003G060100, Potri.002G066400, Potri.010G243500, Potri.019G018500, Potri.005G130400,
Potri.016G065700, Potri.003G213200, Potri.010G155000, Potri.001G415600, Potri.013G106700, Potri.012G111300, Potri.T110900, Potri.014G189300, Potri.001G022500, Potri.006G185400, Potri.004G135600, Potri.004G226900, Potri.010G213600, Potri.003G067800, Potri.017G126700, Potri.008G172200, Potri.002G016300, Potri.002G141100, Potri.015G091900, Potri.006G128500, Potri.014G071700, Potri.005G094900, Potri.013G077100, Potri.001G076500, Potri.006G092400,
Potri.014G125300, Potri.008G149200, Potri.001G125700, Potri.007G127800, Potri.009G115700, Potri.001G171600, Potri.016G125000, Potri.010G215200, Potri.009G136700, Potri.001G324500, Potri.001G341400, Potri.004G236600, Potri.001G241700, Potri.011G014100, Potri.009G097700, Potri.002G214100, Potri.001G324800, Potri.001G328400, Potri.006G174500, Potri.004G113300, Potri.012G067000, Potri.018G132000, Potri.002G206100, Potri.014G010500, Potri.009G086700,
Potri.002G195100, Potri.011G113000, Potri.014G124300, Potri.004G103200, Potri.002G232800, Potri.006G130700, Potri.008G102000, Potri.003G209800, Potri.001G400400, Potri.005G110400, Potri.004G013200, Potri.001G342700, Potri.001G048500, Potri.001G253900, Potri.006G033300, Potri.003G154500, Potri.001G142200, Potri.002G080200, Potri.001G396500, Potri.015G043600, Potri.008G081100, Potri.013G047300, Potri.012G001700, Potri.011G013300, Potri.015G004100,
Potri.014G094500, Potri.016G116900, Potri.008G093300, Potri.014G060300, Potri.005G152300, Potri.T022000, Potri.002G195500, Potri.011G070900, Potri.016G103300, Potri.004G030200, Potri.011G029600, Potri.001G349000, Potri.017G050100, Potri.006G065300, Potri.018G070300, Potri.011G052200, Potri.017G138900, Potri.009G033800, Potri.011G095900, Potri.005G073300
